ecModel_batch (Yeast-Species-GEMs, ec_Komagataella_pastoris_GEM): Butanoate metabolism
Organism: Komagataella pastoris (genes given as their S. cerevisiae orthologs)
19 reactions and 9 genes.

- 2-oxobutanoate + H+ + pyruvate -> pmet_r_0016 in the mitochondrion. 2-aceto-2-hydroxybutanoate synthase (arm), encoded by (ILV6 and ILV2) or ILV2.
- pmet_r_0016 [mitochondrion] + 2.2957e-06 prot_P07342 [cytoplasm] + 2.2957e-06 prot_P25605 [cytoplasm] -> (S)-2-acetyl-2-hydroxybutanoate [mitochondrion] + carbon dioxide [mitochondrion]. 2-aceto-2-hydroxybutanoate synthase (No1), encoded by ILV6 and ILV2.
- pmet_r_0016 [mitochondrion] + 2.2957e-06 prot_P07342 [cytoplasm] -> (S)-2-acetyl-2-hydroxybutanoate [mitochondrion] + carbon dioxide [mitochondrion]. 2-aceto-2-hydroxybutanoate synthase (No2), encoded by ILV2.
- H+ + 2 pyruvate -> pmet_r_0097 in the mitochondrion. acetolactate synthase (arm), encoded by (ILV6 and ILV2) or ILV2.
- 4.5914e-06 prot_P07342 [cytoplasm] + 4.5914e-06 prot_P25605 [cytoplasm] + pmet_r_0097 [mitochondrion] -> 2-acetyllactic acid [mitochondrion] + carbon dioxide [mitochondrion]. acetolactate synthase (No1), encoded by ILV6 and ILV2.
- 4.5914e-06 prot_P07342 [cytoplasm] + pmet_r_0097 [mitochondrion] -> 2-acetyllactic acid [mitochondrion] + carbon dioxide [mitochondrion]. acetolactate synthase (No2), encoded by ILV2.
- FAD + H+ + 2-hydroxyglutarate -> 2-oxoglutarate + FADH2 in the cytoplasm. 2-Hydroxyglutarate:(acceptor) 2-oxidoreductase (EC 1.1.99.2), encoded by PAS_chr2-2_0452.
- 2-oxoglutarate + FADH2 -> FAD + H+ + 2-hydroxyglutarate in the cytoplasm. 2-Hydroxyglutarate:(acceptor) 2-oxidoreductase (reversible) (EC 1.1.99.2), encoded by PAS_chr2-2_0452.
- 2-oxoglutarate + gamma-aminobutyrate + 5.8603e-06 prot_P17649 -> L-glutamate + succinic semialdehyde in the cytoplasm. 4-aminobutyrate transaminase (No1), encoded by UGA1.
- H+ + L-glutamate + 4.6874e-06 prot_Q04792 -> carbon dioxide + gamma-aminobutyrate in the cytoplasm. glutamate decarboxylase (No1), encoded by GAD1.
- H2O + NADP(+) + succinic semialdehyde + 1.2291e-05 prot_P38067 -> 2 H+ + NADPH + succinate in the cytoplasm. succinate-semialdehyde dehydrogenase (NADP) (No1), encoded by UGA2.
- (R,R)-2,3-butanediol + NAD + 3.655e-10 prot_P39713 -> (R)-acetoin + H+ + NADH in the cytoplasm. (R,R)-butanediol dehydrogenase (No1), encoded by BDH2.
- (R)-acetoin + H+ + NADH + 1.2626e-09 prot_P39713 -> (R,R)-2,3-butanediol + NAD in the cytoplasm. (R,R)-butanediol dehydrogenase (reversible) (No1), encoded by BDH2.
- 2 acetyl-CoA + 0.00026455 prot_P41338 -> acetoacetyl-CoA + coenzyme A in the cytoplasm. acetyl-CoA C-acetyltransferase (No1), encoded by ERG10.
- acetoacetyl-CoA + acetyl-CoA + H2O + 6.0386e-05 prot_P54839 -> 3-hydroxy-3-methylglutaryl-CoA + coenzyme A + H+ in the cytoplasm. hydroxymethylglutaryl CoA synthase (No1), encoded by ERG13.
- acetoacetyl-CoA + coenzyme A + 5.5556e-11 prot_P41338 -> 2 acetyl-CoA in the cytoplasm. acetyl-CoA C-acetyltransferase (reversible) (No1), encoded by ERG10.
- 2 acetyl-CoA [mitochondrion] + 0.00026455 prot_P41338 [cytoplasm] -> acetoacetyl-CoA [mitochondrion] + coenzyme A [mitochondrion]. acetyl-CoA C-acetyltransferase (No1), encoded by ERG10.
- acetoacetyl-CoA [mitochondrion] + acetyl-CoA [mitochondrion] + H2O [mitochondrion] + 6.0386e-05 prot_P54839 [cytoplasm] -> 3-hydroxy-3-methylglutaryl-CoA [mitochondrion] + coenzyme A [mitochondrion] + H+ [mitochondrion]. hydroxymethylglutaryl CoA synthase (No1), encoded by ERG13.
- acetoacetyl-CoA [mitochondrion] + coenzyme A [mitochondrion] + 5.5556e-11 prot_P41338 [cytoplasm] -> 2 acetyl-CoA [mitochondrion]. acetyl-CoA C-acetyltransferase (reversible) (No1), encoded by ERG10.

Genes: PAS_chr2-2_0452, BDH2, ILV6, ILV2, UGA1, ERG10, GAD1, ERG13, UGA2